Organism: Shewanella oneidensis MR-1
Source: SONE211586Cyc 22.5 (computationally predicted pathway/genome database)

Reactions in order:
1. H+ + L-glutamate => CO2 + 4-aminobutanoate (EC 4.1.1.15)
   enzyme: glutamate decarboxylase, encoded by SO_1769

Genes (1): SO_1769

The pathway described above is: L-glutamate degradation IX (via 4-aminobutanoate)

Identifier: PWY0-1305
Synonyms: glutamate dependent acid resistance
Pathway class: Acid Resistance; L-glutamate Degradation
Linked pathways: 4-aminobutanoate -> 4-aminobutanoate degradation III
Evidence: computational
